Pathway: Pyrimidine metabolism - Ascochyta rabiei
KEGG pathway arab00240
Organism: Ascochyta rabiei (Eukaryotes > Fungi > Ascomycetes > Dothideomycetes)
Derived from the reference map by orthology, which does not show that the pathway is active here.
Class: Metabolism > Nucleotide metabolism

## Pyrimidine deoxyribonucleotide biosynthesis, UDP => dTTP (module M00938, complete in this genome)
1. UDP => dUDP. dUDP + Thioredoxin disulfide + H2O <=> Thioredoxin + UDP (R02018, EC 1.17.4.1). Catalysed by ribonucleoside-diphosphate reductase subunit M1: EKO05_0007520; ribonucleoside-diphosphate reductase subunit M2: EKO05_0005452.
2. dUDP <=> dUTP. ATP + dUDP <=> ADP + dUTP (R02331, EC 2.7.4.6). Catalysed by nucleoside-diphosphate kinase: EKO05_0010141.
3. dUTP => dUMP. dUTP + H2O <=> dUMP + Diphosphate (R02100, EC 3.6.1.23). Catalysed by dUTP diphosphatase: EKO05_0001861.
4. dUMP => dTMP. dUMP + 5,10-Methylenetetrahydrofolate <=> Dihydrofolate + dTMP (R02101, EC 2.1.1.45). Catalysed by thymidylate synthase: EKO05_0011156.
5. dTMP => dTDP. ATP + dTMP <=> ADP + dTDP (R02094, EC 2.7.4.9). Catalysed by dTMP kinase: EKO05_0010043.
6. dTDP <=> dTTP. ATP + dTDP <=> ADP + dTTP (R02093, EC 2.7.4.6). Catalysed by nucleoside-diphosphate kinase: EKO05_0010141.

## Pyrimidine ribonucleotide biosynthesis, UMP => UDP/UTP,CDP/CTP (module M00052, complete in this genome)
1. UMP <=> UDP. ATP + UMP <=> ADP + UDP (R00158, EC 2.7.4.14). Catalysed by UMP-CMP kinase: EKO05_0005357, EKO05_0006580, EKO05_0008339.
2. UDP <=> UTP. ATP + UDP <=> ADP + UTP (R00156, EC 2.7.4.6). Catalysed by nucleoside-diphosphate kinase: EKO05_0010141.
3. UTP => CTP. ATP + UTP + Ammonia <=> ADP + Orthophosphate + CTP (R00571, EC 6.3.4.2). Catalysed by CTP synthase: EKO05_0011474. Alternatively: ATP + UTP + L-Glutamine + H2O <=> ADP + Orthophosphate + CTP + L-Glutamate (R00573, EC 6.3.4.2). Catalysed by CTP synthase: EKO05_0011474.
4. CTP <=> CDP. ATP + CDP <=> ADP + CTP (R00570, EC 2.7.4.6). Catalysed by nucleoside-diphosphate kinase: EKO05_0010141.

## Deoxyribonucleotide biosynthesis, ADP/GDP/CDP/UDP => dATP/dGTP/dCTP/dUTP (module M00053, complete in this genome)
1. ADP => dADP. dADP + Thioredoxin disulfide + H2O <=> Thioredoxin + ADP (R02017, EC 1.17.4.1). Catalysed by ribonucleoside-diphosphate reductase subunit M1: EKO05_0007520; ribonucleoside-diphosphate reductase subunit M2: EKO05_0005452.
2. dADP => dATP. ATP + dADP <=> ADP + dATP (R01137, EC 2.7.4.6). Catalysed by nucleoside-diphosphate kinase: EKO05_0010141.
3. New starting compound: GDP => dGDP. dGDP + Thioredoxin disulfide + H2O <=> GDP + Thioredoxin (R02019, EC 1.17.4.1). Catalysed by ribonucleoside-diphosphate reductase subunit M1: EKO05_0007520; ribonucleoside-diphosphate reductase subunit M2: EKO05_0005452.
4. dGDP => dGTP. ATP + dGDP <=> ADP + dGTP (R01857, EC 2.7.4.6). Catalysed by nucleoside-diphosphate kinase: EKO05_0010141.
5. New starting compound: CDP => dCDP. dCDP + Thioredoxin disulfide + H2O <=> Thioredoxin + CDP (R02024, EC 1.17.4.1). Catalysed by ribonucleoside-diphosphate reductase subunit M1: EKO05_0007520; ribonucleoside-diphosphate reductase subunit M2: EKO05_0005452.
6. dCDP <=> dCTP. ATP + dCDP <=> ADP + dCTP (R02326, EC 2.7.4.6). Catalysed by nucleoside-diphosphate kinase: EKO05_0010141.
7. New starting compound: UDP => dUDP. Reaction R02018 (EKO05_0007520, EKO05_0005452), as in step 1 of module M00938.
8. dUDP <=> dUTP. Reaction R02331 (EKO05_0010141), as in step 2 of module M00938.

## Further reactions
- L-Glutamine => Carbamoyl phosphate. 2 ATP + L-Glutamine + HCO3- + H2O <=> 2 ADP + Orthophosphate + L-Glutamate + Carbamoyl phosphate (R00575, EC 6.3.5.5). Catalysed by carbamoyl-phosphate synthase large subunit: EKO05_0002133; carbamoyl-phosphate synthase small subunit: EKO05_0011465.
- N-Carbamoyl-L-aspartate <=> (S)-Dihydroorotate. (S)-Dihydroorotate + H2O <=> N-Carbamoyl-L-aspartate (R01993, EC 3.5.2.3). Catalysed by dihydroorotase: EKO05_0000490.
- (S)-Dihydroorotate <=> Orotate. (S)-Dihydroorotate + Fumarate <=> Orotate + Succinate (R01867, EC 1.3.98.1). Catalysed by dihydroorotate dehydrogenase (fumarate): EKO05_0001605.
- (S)-Dihydroorotate <=> Orotate. (S)-Dihydroorotate + Quinone <=> Orotate + Hydroquinone (R01868, EC 1.3.5.2). Catalysed by dihydroorotate dehydrogenase: EKO05_0010975.
- Orotate + 5-Phospho-alpha-D-ribose 1-diphosphate <=> Orotidine 5'-phosphate. Orotidine 5'-phosphate + Diphosphate <=> Orotate + 5-Phospho-alpha-D-ribose 1-diphosphate (R01870, EC 2.4.2.10). Catalysed by orotate phosphoribosyltransferase: EKO05_0011106; uridine monophosphate synthetase: EKO05_0006927.
- Orotidine 5'-phosphate => UMP. Orotidine 5'-phosphate <=> UMP + CO2 (R00965, EC 4.1.1.23). Catalysed by uridine monophosphate synthetase: EKO05_0006927.
- 3-Oxopropanoate => 3-Hydroxypropanoate. 3-Hydroxypropanoate + NADP+ <=> 3-Oxopropanoate + NADPH + H+ (R09289, EC 1.1.1.-). Catalysed by 3-hydroxy acid dehydrogenase / malonic semialdehyde reductase: EKO05_0008991.
- Uracil => UMP. UMP + Diphosphate <=> Uracil + 5-Phospho-alpha-D-ribose 1-diphosphate (R00966, EC 2.4.2.9). Catalysed by uracil phosphoribosyltransferase: EKO05_0003122, EKO05_0005234.
- UMP => Uridine. UMP + H2O <=> Uridine + Orthophosphate (R00963, EC 3.1.3.5). Catalysed by 5'/3'-nucleotidase: EKO05_0002036.
- Uridine => UMP. ATP + Uridine <=> ADP + UMP (R00964, EC 2.7.1.48). Catalysed by uridine kinase: EKO05_0009113.
- Uracil <=> Pseudouridine 5'-phosphate. Uracil + D-Ribose 5-phosphate <=> Pseudouridine 5'-phosphate + H2O (R01055, EC 4.2.1.70). Catalysed by pseudouridylate synthase / pseudouridine kinase: EKO05_0000528.
- Uridine => UMP. UTP + Uridine <=> UDP + UMP (R00967). Catalysed by uridine kinase: EKO05_0009113.
- Uridine => UMP. GTP + Uridine <=> GDP + UMP (R00968, EC 2.7.1.48). Catalysed by uridine kinase: EKO05_0009113.
- Uridine => UMP. ITP + Uridine <=> IDP + UMP (R00970). Catalysed by uridine kinase: EKO05_0009113.
- Uridine => Uracil. Uridine + H2O <=> Uracil + D-Ribose (R01080, EC 3.2.2.3). Catalysed by uridine nucleosidase: EKO05_0003487.
- Uridine => UMP. dGTP + Uridine <=> dGDP + UMP (R01880). Catalysed by uridine kinase: EKO05_0009113.
- Uridine => UMP. dTTP + Uridine <=> dTDP + UMP (R02097). Catalysed by uridine kinase: EKO05_0009113.
- Uridine => UMP. dCTP + Uridine <=> dCDP + UMP (R02327). Catalysed by uridine kinase: EKO05_0009113.
- Uridine => UMP. dUTP + Uridine <=> dUDP + UMP (R02332). Catalysed by uridine kinase: EKO05_0009113.
- UDP => UMP. UDP + H2O <=> UMP + Orthophosphate (R00155, EC 3.6.1.5). Catalysed by Golgi apyrase: EKO05_0009043.
- dUMP => dUDP. ATP + dUMP <=> ADP + dUDP (R02098, EC 2.7.4.9). Catalysed by dTMP kinase: EKO05_0010043.
- dUMP => Deoxyuridine. dUMP + H2O <=> Deoxyuridine + Orthophosphate (R02102, EC 3.1.3.5, 3.1.3.89). Catalysed by 5'/3'-nucleotidase: EKO05_0002036; 5'-deoxynucleotidase: EKO05_0011059.
- dTMP => Thymidine. dTMP + H2O <=> Thymidine + Orthophosphate (R01569, EC 3.1.3.5, 3.1.3.89). Catalysed by 5'/3'-nucleotidase: EKO05_0002036; 5'-deoxynucleotidase: EKO05_0011059.
- dTDP => dTMP. dTDP + H2O <=> dTMP + Orthophosphate (R02092, EC 3.6.1.5). Catalysed by Golgi apyrase: EKO05_0009043.
- dTTP => dTDP. dTTP + H2O <=> dTDP + Orthophosphate (R02095, EC 3.6.1.5). Catalysed by Golgi apyrase: EKO05_0009043.
- dTTP => dTMP. dTTP + H2O <=> dTMP + Diphosphate (R11323, EC 3.6.1.-). Catalysed by nucleoside triphosphate pyrophosphatase: EKO05_0003760.
- UTP => UDP. UTP + H2O <=> UDP + Orthophosphate (R00159, EC 3.6.1.5). Catalysed by Golgi apyrase: EKO05_0009043.
- UTP => UMP. UTP + H2O <=> UMP + Diphosphate (R00662, EC 3.6.1.-). Catalysed by nucleoside triphosphate pyrophosphatase: EKO05_0003760.
- CTP => CMP. CTP + H2O <=> CMP + Diphosphate (R00515, EC 3.6.1.-). Catalysed by nucleoside triphosphate pyrophosphatase: EKO05_0003760.
- Cytosine => Uracil. Cytosine + H2O <=> Uracil + Ammonia (R00974, EC 3.5.4.1). Catalysed by cytosine/creatinine deaminase: EKO05_0002410.
- Cytidine => CMP. ATP + Cytidine <=> ADP + CMP (R00513, EC 2.7.1.48). Catalysed by uridine kinase: EKO05_0009113.
- CMP => Cytidine. CMP + H2O <=> Cytidine + Orthophosphate (R00511, EC 3.1.3.5). Catalysed by 5'/3'-nucleotidase: EKO05_0002036.
- Cytidine => CMP. UTP + Cytidine <=> UDP + CMP (R00516). Catalysed by uridine kinase: EKO05_0009113.
- CMP <=> CDP. ATP + CMP <=> ADP + CDP (R00512, EC 2.7.4.14). Catalysed by UMP-CMP kinase: EKO05_0005357, EKO05_0006580, EKO05_0008339.
- CDP => CMP. CDP + H2O <=> CMP + Orthophosphate (R00514, EC 3.6.1.5). Catalysed by Golgi apyrase: EKO05_0009043.
- dCMP => dUMP. dCMP + H2O <=> dUMP + Ammonia (R01663, EC 3.5.4.12). Catalysed by dCMP deaminase: EKO05_0001029.
- dCMP => Deoxycytidine. dCMP + H2O <=> Deoxycytidine + Orthophosphate (R01664, EC 3.1.3.5, 3.1.3.89). Catalysed by 5'/3'-nucleotidase: EKO05_0002036; 5'-deoxynucleotidase: EKO05_0011059.
- dCMP <=> dCDP. ATP + dCMP <=> ADP + dCDP (R01665, EC 2.7.4.14). Catalysed by UMP-CMP kinase: EKO05_0005357, EKO05_0006580, EKO05_0008339.
- 2'-Deoxy-5-hydroxymethylcytidine-5'-diphosphate => 2'-Deoxy-5-hydroxymethylcytidine-5'-triphosphate. 2'-Deoxy-5-hydroxymethylcytidine-5'-diphosphate + ATP <=> 2'-Deoxy-5-hydroxymethylcytidine-5'-triphosphate + ADP (R00139, EC 2.7.4.6). Catalysed by nucleoside-diphosphate kinase: EKO05_0010141.
- Deoxycytidine => Deoxyuridine. Deoxycytidine + H2O <=> Deoxyuridine + Ammonia (R02485, EC 3.5.4.5). Catalysed by cytidine deaminase: EKO05_0001987.
- Cytidine => CMP. GTP + Cytidine <=> GDP + CMP (R00517, EC 2.7.1.48). Catalysed by uridine kinase: EKO05_0009113.
- Cytidine => CMP. dATP + Cytidine <=> dADP + CMP (R01548). Catalysed by uridine kinase: EKO05_0009113.
- Cytidine => Uridine. Cytidine + H2O <=> Uridine + Ammonia (R01878, EC 3.5.4.5). Catalysed by cytidine deaminase: EKO05_0001987.
- Cytidine => CMP. dGTP + Cytidine <=> dGDP + CMP (R02091). Catalysed by uridine kinase: EKO05_0009113.
- Cytidine => CMP. dCTP + Cytidine <=> dCDP + CMP (R02371). Catalysed by uridine kinase: EKO05_0009113.
- Cytidine => CMP. dUTP + Cytidine <=> dUDP + CMP (R02372). Catalysed by uridine kinase: EKO05_0009113.
- CTP => CDP. CTP + H2O <=> CDP + Orthophosphate (R00569, EC 3.6.1.5). Catalysed by Golgi apyrase: EKO05_0009043.
- 5-Methylcytosine => Thymine. 5-Methylcytosine + H2O <=> Thymine + Ammonia (R01411, EC 3.5.4.1). Catalysed by cytosine/creatinine deaminase: EKO05_0002410.
- Pseudouridine => Pseudouridine 5'-phosphate. ATP + Pseudouridine <=> ADP + Pseudouridine 5'-phosphate (R03315, EC 2.7.1.83). Catalysed by pseudouridylate synthase / pseudouridine kinase: EKO05_0000528.
- 3'-UMP => Uridine. 3'-UMP + H2O <=> Uridine + Orthophosphate (R01877, EC 3.1.3.6). Catalysed by 5'/3'-nucleotidase: EKO05_0002036.
- 3'-CMP => Cytidine. 3'-CMP + H2O <=> Cytidine + Orthophosphate (R02370, EC 3.1.3.6). Catalysed by 5'/3'-nucleotidase: EKO05_0002036.

## Modules complete in this genome
- Pyrimidine ribonucleotide biosynthesis, UMP => UDP/UTP,CDP/CTP (M00052)
- Deoxyribonucleotide biosynthesis, ADP/GDP/CDP/UDP => dATP/dGTP/dCTP/dUTP (M00053)
- Pyrimidine deoxyribonucleotide biosynthesis, UDP => dTTP (M00938)
